Organism: Paenilisteria weihenstephanensis. Proteins placed by automatic annotation (unreviewed entries).

Sub-pathway: L-glutamate 5-semialdehyde from L-glutamate
Step 1 of 2: glutamate 5-kinase (EC 2.7.2.11). Genes: proB (UE46_07900, A0A1S7FU99)
  L-glutamate + ATP = L-glutamyl 5-phosphate + ADP [RHEA:14877]
Step 2 of 2: glutamate-5-semialdehyde dehydrogenase (EC 1.2.1.41). Genes: proA (UE46_07895, A0A1S7FU46)
  L-glutamate 5-semialdehyde + phosphate + NADP(+) = L-glutamyl 5-phosphate + NADPH + H(+) [RHEA:19541]

Pathway: L-proline biosynthesis (amino-acid biosynthesis) in Paenilisteria weihenstephanensis.
